2-carboxy-1,4-naphthoquinol biosynthesis

Organism: Theobroma cacao
Source: CocoaCyc enzyme list, placed on PMN pathways by enzyme name (computationally predicted pathway/genome database)

Identifier: PWY-5837
Pathway class: 1,4-Dihydroxy-2-Naphthoate Biosynthesis
Part of: superpathway of phylloquinol biosynthesis
Linked pathways: 1,4-dihydroxy-2-naphthoate -> demethylmenaquinol-8 biosynthesis I
Evidence in the reference record: experimental

Summary (from the reference record of this pathway):
2-carboxy-1,4-naphthoquinol is a branch point metabolite leading to the biosynthesis of menaquinone (vitamin K2, in bacteria), phylloquinone (vitamin K1 in plants), and many plant pigments, including some two-ring naphthoquinones (such as lawsone and juglone) and the three-ring anthraquinones (such as alizarin and munjistin). These pigments are mostly found in Rubiaceae, where at least some of them are phytoalexins involved in plant defense. Many of these pigments were used as dyes since the early human history. The benzenoid ring (or A ring) of 1,4-dihydroxy-2-naphthoate is derived from chorismate, derived via the shikimate pathway. The quinone ring (or B ring) is formed by addition of 2-oxoglutarate.

Steps:
1. chorismate => isochorismate (EC 5.4.4.2; ISOCHORSYN-RXN)
   enzyme: isochorismate synthase, encoded by Thecc.03G080100
2. H+ + isochorismate + 2-oxoglutarate => (1R,2S,5S,6S)-2-succinyl-5-enolpyruvyl-6-hydroxycyclohex-3-ene-1-carboxylate + CO2 (EC 2.2.1.9; 2.5.1.64-RXN)
   enzyme: 2-succinyl-5-enolpyruvyl-6-hydroxy-3-cyclohexene-1-carboxylate synthase, encoded by Thecc.02G318900
3. (1R,2S,5S,6S)-2-succinyl-5-enolpyruvyl-6-hydroxycyclohex-3-ene-1-carboxylate => (1R,6R)-6-hydroxy-2-succinylcyclohexa-2,4-diene-1-carboxylate + pyruvate (EC 4.2.99.20; RXN-9310)
   enzyme: (1R,6R)-2-succinyl-6-hydroxy-2,4-cyclohexadiene-1-carboxylate synthase, encoded by Thecc.02G318900
4. (1R,6R)-6-hydroxy-2-succinylcyclohexa-2,4-diene-1-carboxylate => 2-succinylbenzoate + H2O (EC 4.2.1.113; O-SUCCINYLBENZOATE-COA-SYN-RXN)
   enzyme: o-succinylbenzoate synthase, encoded by Thecc.02G318900
5. 2-succinylbenzoate + coenzyme A + ATP => 4-(2'-carboxyphenyl)-4-oxobutyryl-CoA + AMP + diphosphate (EC 6.2.1.26; O-SUCCINYLBENZOATE-COA-LIG-RXN)
   no enzyme is linked to this step in the database
6. H+ + 4-(2'-carboxyphenyl)-4-oxobutyryl-CoA => 1,4-dihydroxy-2-naphthoyl-CoA + H2O (EC 4.1.3.36; NAPHTHOATE-SYN-RXN)
   enzyme: 1,4-dihydroxy-2-naphthoyl-CoA synthase, encoded by Thecc.02G252800
7. 1,4-dihydroxy-2-naphthoyl-CoA + H2O => H+ + 1,4-dihydroxy-2-naphthoate + coenzyme A (EC 3.1.2.28; RXN-9311)
   enzyme: 1,4-dihydroxy-2-naphthoyl-CoA hydrolase, encoded by Thecc.02G318900, Thecc.04G314500

Genes (4): Thecc.03G080100, Thecc.02G318900, Thecc.02G252800, Thecc.04G314500
